Glycolysis in Paenibacillus albus

Class: Carbohydrate degradation. Proteins placed by automatic annotation (unreviewed entries).

Sub-pathway: D-glyceraldehyde 3-phosphate and glycerone phosphate from D-glucose
Step 2 of 4: glucose-6-phosphate isomerase (EC 5.3.1.9). Genes: pgi (EJC50_27310, A0A3Q8X9Z1)
  alpha-D-glucose 6-phosphate = beta-D-fructose 6-phosphate [RHEA:11816]
Step 3 of 4: 6-phosphofructokinase (EC 2.7.1.11). Genes: pfkA (EJC50_11825, A0A3Q8X6Z0)
  beta-D-fructose 6-phosphate + ATP = beta-D-fructose 1,6-bisphosphate + ADP + H(+) [RHEA:16109]
Step 4 of 4: fructose-bisphosphate aldolase (EC 4.1.2.13). Genes: fda (EJC50_05465, A0A3Q8X3C3)
  beta-D-fructose 1,6-bisphosphate = D-glyceraldehyde 3-phosphate + dihydroxyacetone phosphate [RHEA:14729]

Sub-pathway: D-glyceraldehyde 3-phosphate from glycerone phosphate
Step 1 of 1: triose-phosphate isomerase (EC 5.3.1.1). Genes: tpiA (EJC50_05345, A0A3S9A084)
  D-glyceraldehyde 3-phosphate = dihydroxyacetone phosphate [RHEA:18585]

Sub-pathway: pyruvate from D-glyceraldehyde 3-phosphate
Step 2 of 5: phosphoglycerate kinase (EC 2.7.2.3). Genes: pgk (EJC50_05340, A0A3S9A063)
  (2R)-3-phosphoglycerate + ATP = (2R)-3-phospho-glyceroyl phosphate + ADP [RHEA:14801]
Step 3 of 5: phosphoglycerate mutase (2,3-diphosphoglycerate-dependent) (EC 5.4.2.11); phosphoglycerate mutase (2,3-diphosphoglycerate-independent) (EC 5.4.2.12). Genes: gpmA (EJC50_20385, A0A3Q8X6T0), gpmI (EJC50_05350, A0A3S9A0A0)
  (2R)-2-phosphoglycerate = (2R)-3-phosphoglycerate [RHEA:15901]
Step 4 of 5: phosphopyruvate hydratase (EC 4.2.1.11). Genes: eno (EJC50_05355, A0A3Q8X2R9)
  (2R)-2-phosphoglycerate = phosphoenolpyruvate + H2O [RHEA:10164]
Step 5 of 5: pyruvate kinase (EC 2.7.1.40). Genes: pyk (EJC50_07115, A0A3Q8X392), pyk (EJC50_11625, A0A3Q8X520)
  pyruvate + ATP = phosphoenolpyruvate + ADP + H(+) [RHEA:18157]
